Organism: Humulus lupulus var. lupulus

Inferred computationally, by protein orthology, from the curated rice pathway; names of forms and residue numbers follow that pathway's proteins.

Steps, following the curated links (steps without a link are placed after those that make their inputs):

1. Allene-oxide cyclase
Inputs: 12,13(S)-epoxylinolenate
Outputs: 12-oxo-cis-10,15-phytodienoate
Takes place in: cytosol
Catalysed by: Homologues of allene oxide cyclase 4 (LOC_OS03G32314.1), allene-oxide cyclase activity (EC 5.3.99.6)
Where:
  12,13(S)-epoxylinolenate = (9Z,13S,15Z)-12,13-epoxyoctadeca-9,11,15-trienoic acid
  12-oxo-cis-10,15-phytodienoate = (15Z)-12-oxophyto-10,15-dienoic acid
  Homologues of allene oxide cyclase 4 (LOC_OS03G32314.1) = any of HUMLU_pri_000109F.g29.t1, HUMLU_pri_001017F.g21.t1, HUMLU_pri_002058F.g13.t1, HUMLU_pri_011176F.g2.t1, HUMLU_pri_005582F.g6.t1, HUMLU_pri_000109F.g33.t1
Next: step 2

2. 12-oxophytodienoate reductase
Inputs: NADPH + 12-oxo-cis-10,15-phytodienoate + H+
Outputs: NADP+ + 3-oxo-2-(cis-2'-pentenyl)-cyclopentane-1-octanoate
Takes place in: cytosol
Catalysed by: Homologues of 12-oxophytodienoate reductase (LOC_OS08G35740.1), 12-oxophytodienoate reductase activity (EC 1.3.1.42)
Where:
  3-oxo-2-(cis-2'-pentenyl)-cyclopentane-1-octanoate = 8-[(1R,2R)-3-oxo-2-{(Z)-pent-2-en-1-yl}cyclopentyl]octanoic acid
  Homologues of 12-oxophytodienoate reductase (LOC_OS08G35740.1) = any of HUMLU_pri_004083F.g10.t3, HUMLU_pri_003885F.g17.t1, HUMLU_pri_000240F.g29.t2, HUMLU_pri_005298F.g2.t1

3. O2+linolenate->13-HPOT
Inputs: ALA + O2
Outputs: 13-HPOT
Takes place in: cytosol
Catalysed by: Linoleate 13S-lipoxygenase., linoleate 13S-lipoxygenase activity (EC 1.13.11.12)
Where:
  ALA = alpha-linolenic acid
  13-HPOT = (9Z,11E,13S,15Z)-13-hydroperoxyoctadeca-9,11,15-trienoic acid
  Linoleate 13S-lipoxygenase. = any of Homologues of lipoxygenase protein (LOC_OS03G08220.1), Homologues of lipoxygenase protein (LOC_OS04G37430.1), Homologues of lipoxygenase (LOC_OS02G10120.1), Homologues of lipozygenase protein (LOC_OS12G37350.1)
  Homologues of lipoxygenase protein (LOC_OS03G08220.1) = any of HUMLU_pri_006202F.g3.t1, HUMLU_pri_002306F.g11.t1
  Homologues of lipoxygenase protein (LOC_OS04G37430.1) = any of HUMLU_pri_007490F.g1.t1, HUMLU_pri_001768F.g52.t1, HUMLU_pri_004254F.g1.t1, HUMLU_pri_001768F.g31.t3, HUMLU_pri_007596F.g3.t3, HUMLU_pri_001768F.g34.t2, HUMLU_pri_004273F.g8.t1, HUMLU_pri_007490F.g5.t2, HUMLU_pri_001768F.g41.t1, HUMLU_pri_004254F.g3.t1, HUMLU_pri_005166F.g1.t1, HUMLU_pri_000745F.g28.t1, HUMLU_pri_001768F.g36.t1, HUMLU_pri_004254F.g25.t1
  Homologues of lipoxygenase (LOC_OS02G10120.1) = any of HUMLU_pri_001768F.g29.t1, HUMLU_pri_001768F.g46.t1, HUMLU_pri_001768F.g42.t1, HUMLU_pri_001768F.g57.t1, HUMLU_pri_004254F.g4.t1, HUMLU_pri_011349F.g1.t1, HUMLU_pri_007956F.g2.t1, HUMLU_pri_001768F.g51.t1
  Homologues of lipozygenase protein (LOC_OS12G37350.1) = any of HUMLU_pri_001356F.g2.t1, HUMLU_pri_001768F.g40.t2, HUMLU_pri_007490F.g2.t2, HUMLU_pri_001768F.g30.t2, HUMLU_pri_004254F.g2.t1, HUMLU_pri_002901F.g12.t1, HUMLU_pri_001768F.g33.t1, HUMLU_pri_001997F.g8.t1, HUMLU_pri_000562F.g74.t1, HUMLU_pri_001768F.g49.t1, HUMLU_pri_007490F.g6.t1, HUMLU_pri_007490F.g7.t1, HUMLU_pri_001206F.g5.t1, HUMLU_pri_001768F.g35.t1, HUMLU_pri_007596F.g2.t1, HUMLU_pri_001069F.g30.t1, HUMLU_pri_001620F.g6.t1

Genes (51): HUMLU_pri_000109F.g29.t1, HUMLU_pri_000109F.g33.t1, HUMLU_pri_000240F.g29.t2, HUMLU_pri_000562F.g74.t1, HUMLU_pri_000745F.g28.t1, HUMLU_pri_001017F.g21.t1, HUMLU_pri_001069F.g30.t1, HUMLU_pri_001206F.g5.t1, HUMLU_pri_001356F.g2.t1, HUMLU_pri_001620F.g6.t1, HUMLU_pri_001768F.g29.t1, HUMLU_pri_001768F.g30.t2, HUMLU_pri_001768F.g31.t3, HUMLU_pri_001768F.g33.t1, HUMLU_pri_001768F.g34.t2, HUMLU_pri_001768F.g35.t1, HUMLU_pri_001768F.g36.t1, HUMLU_pri_001768F.g40.t2, HUMLU_pri_001768F.g41.t1, HUMLU_pri_001768F.g42.t1, HUMLU_pri_001768F.g46.t1, HUMLU_pri_001768F.g49.t1, HUMLU_pri_001768F.g51.t1, HUMLU_pri_001768F.g52.t1, HUMLU_pri_001768F.g57.t1, HUMLU_pri_001997F.g8.t1, HUMLU_pri_002058F.g13.t1, HUMLU_pri_002306F.g11.t1, HUMLU_pri_002901F.g12.t1, HUMLU_pri_003885F.g17.t1, HUMLU_pri_004083F.g10.t3, HUMLU_pri_004254F.g1.t1, HUMLU_pri_004254F.g2.t1, HUMLU_pri_004254F.g25.t1, HUMLU_pri_004254F.g3.t1, HUMLU_pri_004254F.g4.t1, HUMLU_pri_004273F.g8.t1, HUMLU_pri_005166F.g1.t1, HUMLU_pri_005298F.g2.t1, HUMLU_pri_005582F.g6.t1, HUMLU_pri_006202F.g3.t1, HUMLU_pri_007490F.g1.t1, HUMLU_pri_007490F.g2.t2, HUMLU_pri_007490F.g5.t2, HUMLU_pri_007490F.g6.t1, HUMLU_pri_007490F.g7.t1, HUMLU_pri_007596F.g2.t1, HUMLU_pri_007596F.g3.t3, HUMLU_pri_007956F.g2.t1, HUMLU_pri_011176F.g2.t1, HUMLU_pri_011349F.g1.t1

Name of the pathway: Jasmonic acid biosynthesis
Plant Reactome R-HLP-1119332; GO: jasmonic acid biosynthetic process (GO:0009695)

Parent pathway: Hormone signaling, transport, and metabolism